Target: Garin2
Organism: Mus musculus (translated from human by orthology)
Identifier: D3YV92
Protein name: Golgi-associated RAB2 interactor protein 2

Regulation collected from pathway and interaction resources:
Ar (Androgen receptor) regulates transcription of Garin2 [HTRIdb; PMID 20610535]